Quorum sensing - Candidatus Karelsulcia muelleri DMIN
KEGG pathway smh02024
Organism: Candidatus Karelsulcia muelleri DMIN (Prokaryotes > Bacteria > Bacteroidota > Karelsulcia)
The steps and any description are KEGG's general ones. This genome's genes are matched to them by orthology.
Class: Cellular Processes > Cellular community - prokaryotes

[Genes]
- DMIN_01220: Anthranilate/para-aminobenzoate synthases component I [K01657; EC 4.1.3.27]
- DMIN_01210: anthranilate synthase, component II [K01658; EC 4.1.3.27]
- DMIN_02350: Preprotein translocase subunit SecY [K03076]
- DMIN_01310: protein translocase subunit secA [K03070; EC 7.4.2.8]
